Purine biosynthesis in Chryseobacterium indologenes AA5

Genome GCF_002025665.1 (Bacteroidota); 15 of 20 orthologous groups present.

- PurF, Glutamine phosphoribosylpyrophosphate amidotransferase (COG0034; EC 2.4.2.14): BUE84_RS10720 (WP_034698287.1, 499 aa)
  5-phospho-beta-D-ribosylamine + L-glutamate + diphosphate = 5-phospho-alpha-D-ribose 1-diphosphate + L-glutamine + H2O
- PurD, Phosphoribosylamine-glycine ligase (COG0151; EC 6.3.4.13): BUE84_RS07990 (WP_079241171.1, 412 aa)
  5-phospho-beta-D-ribosylamine + glycine + ATP = N(1)-(5-phospho-beta-D-ribosyl)glycinamide + ADP + phosphate + H(+)
- PurN, Folate-dependent phosphoribosylglycinamide formyltransferase (COG0299; EC 2.1.2.2): BUE84_RS07980 (WP_079243889.1, 188 aa)
  N(1)-(5-phospho-beta-D-ribosyl)glycinamide + (6R)-10-formyltetrahydrofolate = N(2)-formyl-N(1)-(5-phospho-beta-D-ribosyl)glycinamide + (6S)-5,6,7,8-tetrahydrofolate + H(+)
- PurL1, Phosphoribosylformylglycinamidine (FGAM) synthase, synthetase domain (COG0046; EC 6.3.5.3): BUE84_RS14255 (WP_079242208.1, 1231 aa)
  N(2)-formyl-N(1)-(5-phospho-beta-D-ribosyl)glycinamide + L-glutamine + ATP + H2O = 2-formamido-N(1)-(5-O-phospho-beta-D-ribosyl)acetamidine + L-glutamate + ADP + phosphate + H(+)
- PurL2, Phosphoribosylformylglycinamidine (FGAM) synthase, glutamine amidotransferase domain (COG0047; EC 6.3.5.3): BUE84_RS14255 (WP_079242208.1, 1231 aa)
  N(2)-formyl-N(1)-(5-phospho-beta-D-ribosyl)glycinamide + L-glutamine + ATP + H2O = 2-formamido-N(1)-(5-O-phospho-beta-D-ribosyl)acetamidine + L-glutamate + ADP + phosphate + H(+)
- PurM, Phosphoribosylaminoimidazole (AIR) synthetase (COG0150; EC 6.3.3.1): BUE84_RS07975 (WP_079241169.1, 330 aa)
  2-formamido-N(1)-(5-O-phospho-beta-D-ribosyl)acetamidine + ATP = 5-amino-1-(5-phospho-beta-D-ribosyl)imidazole + ADP + phosphate + H(+)
- PurK, Phosphoribosylaminoimidazole carboxylase (NCAIR synthetase) (COG0026; EC 6.3.4.18): BUE84_RS16740 (WP_079242677.1, 370 aa)
  5-amino-1-(5-phospho-beta-D-ribosyl)imidazole + hydrogencarbonate + ATP = 5-carboxyamino-1-(5-phospho-D-ribosyl)imidazole + ADP + phosphate + 2 H(+)
- PurE, Phosphoribosylcarboxyaminoimidazole (NCAIR) mutase (COG0041; EC 5.4.99.18): BUE84_RS16710 (WP_034699885.1, 167 aa)
  5-carboxyamino-1-(5-phospho-D-ribosyl)imidazole + H(+) = 5-amino-1-(5-phospho-D-ribosyl)imidazole-4-carboxylate
- PurC, Phosphoribosylaminoimidazole-succinocarboxamide (SAICAR) synthase (COG0152; EC 6.3.2.6): BUE84_RS10715 (WP_047430685.1, 240 aa)
  5-amino-1-(5-phospho-D-ribosyl)imidazole-4-carboxylate + L-aspartate + ATP = (2S)-2-[5-amino-1-(5-phospho-beta-D-ribosyl)imidazole-4-carboxamido]succinate + ADP + phosphate + 2 H(+)
- PurB, Adenylosuccinate lyase (COG0015; EC 4.3.2.2): BUE84_RS14270 (WP_076597264.1, 475 aa)
  (1) N(6)-(1,2-dicarboxyethyl)-AMP = fumarate + AMP. (2) (2S)-2-[5-amino-1-(5-phospho-beta-D-ribosyl)imidazole-4-carboxamido]succinate = 5-amino-1-(5-phospho-beta-D-ribosyl)imidazole-4-carboxamide + fumarate
- PurH, Phosphoribosylaminoimidazolecarboxamide formyltransferase (AICAR transformylase) (COG0138; EC 2.1.2.3): BUE84_RS07985 (WP_079241170.1, 505 aa)
  (6R)-10-formyltetrahydrofolate + 5-amino-1-(5-phospho-beta-D-ribosyl)imidazole-4-carboxamide = 5-formamido-1-(5-phospho-D-ribosyl)imidazole-4-carboxamide + (6S)-5,6,7,8-tetrahydrofolate
- PurA, Adenylosuccinate synthase (COG0104; EC 6.3.4.4): BUE84_RS05175 (WP_079240766.1, 428 aa), BUE84_RS20660 (WP_079243315.1, 422 aa), BUE84_RS23105 (WP_079243668.1, 356 aa)
  IMP + L-aspartate + GTP = N(6)-(1,2-dicarboxyethyl)-AMP + GDP + phosphate + 2 H(+)
- GuaB, IMP dehydrogenase/GMP reductase (COG0516; EC 1.1.1.205): BUE84_RS21150 (WP_034692896.1, 486 aa), BUE84_RS23285 (WP_079243696.1, 346 aa)
  IMP + NAD(+) + H2O = XMP + NADH + H(+)
- GuaA1, GMP synthase, glutamine amidotransferase domain (COG0518; EC 6.3.5.2): BUE84_RS07995 (WP_034696325.1, 509 aa), BUE84_RS12445 (WP_079241896.1, 277 aa)
  XMP + L-glutamine + ATP + H2O = GMP + L-glutamate + AMP + diphosphate + 2 H(+)
- GuaA2, GMP synthase, PP-ATPase domain/subunit (COG0519; EC 6.3.5.2): BUE84_RS07995 (WP_034696325.1, 509 aa)
  XMP + L-glutamine + ATP + H2O = GMP + L-glutamate + AMP + diphosphate + 2 H(+)
Not found in this genome: PurT (COG0027), PurU (COG0788), PurS (COG1828), PurP (COG1759), PurO (COG3363)
